Phytohormone action > gibberellin > transport
Setaria viridis, MapMan bin assignment (PLAZA 5.0)

Identifier: 11.6.4
Parent bin: Phytohormone action > gibberellin
Child terms with annotated genes: Phytohormone action > gibberellin > transport > multi-functional transporter (NPF3.1) (1)

Phytohormone action > gibberellin > transport > multi-functional transporter (NPF3.1) (1):
- LOC117853091 (protein NRT1/ PTR FAMILY 3.1)
